EMBL GEMs Pluralibacter gergoviae FB2: Histidine metabolism
Organism: Pluralibacter gergoviae FB2
14 reactions and 16 genes.
The model file names no subsystems; reactions are grouped by the subsystem or pathway that their identifiers have in BiGG, VMH, KEGG or MetaCyc, so a group may be only a fragment of its pathway.

1. Phosphoribosylpyrophosphate synthetase (PRPPS), EC 2.7.6.1
   ATP + Alpha-D-Ribose 5-phosphate <=> AMP + H+ + 5-Phospho-alpha-D-ribose 1-diphosphate  (cytosol)
   Genes: prs [WP_043081155_1] or WP_071883378.1

2. ATP phosphoribosyltransferase (ATPPRT), EC 2.4.2.17
   ATP + 5-Phospho-alpha-D-ribose 1-diphosphate => Diphosphate + 1-(5-Phosphoribosyl)-ATP  (cytosol)
   Genes: hisG [WP_043082998_1]

3. Phosphoribosyl-ATP pyrophosphatase (PRATPP), EC 3.6.1.31
   H2O + 1-(5-Phosphoribosyl)-ATP => H+ + Diphosphate + 1-(5-Phosphoribosyl)-AMP  (cytosol)
   Genes: WP_043082991.1

4. Phosphoribosyl-AMP cyclohydrolase (PRAMPC), EC 3.5.4.19
   H2O + 1-(5-Phosphoribosyl)-AMP => 1-(5-Phosphoribosyl)-5-[(5-phosphoribosylamino)methylideneamino]imidazole-4-carboxamide  (cytosol)
   Genes: WP_043082991.1

5. 1-(5-phosphoribosyl)-5-[(5-phosphoribosylamino)methylideneamino)imidazole-4-carboxamide isomerase (PRMICI), EC 5.3.1.16
   1-(5-Phosphoribosyl)-5-[(5-phosphoribosylamino)methylideneamino]imidazole-4-carboxamide <=> 5-[(5-phospho-1-deoxyribulos-1-ylamino)methylideneamino]-1-(5-phosphoribosyl)imidazole-4-carboxamide  (cytosol)
   Genes: WP_043082993.1

6. Imidazole-glycerol-3-phosphate synthase (IG3PS), EC 4.1.3.-
   L-Glutamine + 5-[(5-phospho-1-deoxyribulos-1-ylamino)methylideneamino]-1-(5-phosphoribosyl)imidazole-4-carboxamide => 5-Amino-1-(5-Phospho-D-ribosyl)imidazole-4-carboxamide + D-erythro-1-(Imidazol-4-yl)glycerol 3-phosphate + L-Glutamate + H+  (cytosol)
   Genes: WP_043082992.1 and WP_043082994.1

7. Imidazoleglycerol-phosphate dehydratase (IGPDH), EC 4.2.1.19
   D-erythro-1-(Imidazol-4-yl)glycerol 3-phosphate => H2O + 3-(Imidazol-4-yl)-2-oxopropyl phosphate  (cytosol)
   Genes: WP_043082995.1

8. Histidinol-phosphate transaminase (HSTPT), EC 2.6.1.9
   L-Glutamate + 3-(Imidazol-4-yl)-2-oxopropyl phosphate => 2-Oxoglutarate + L-Histidinol phosphate  (cytosol)
   Genes: WP_043082996.1

9. Histidinol-phosphatase (HISTP), EC 3.1.3.15
   H2O + L-Histidinol phosphate => L-Histidinol + Phosphate  (cytosol)
   Genes: WP_043082420.1 or WP_043082995.1

10. Histidinol dehydrogenase (HISTD), EC 1.1.1.23
   H2O + L-Histidinol + 2 Nicotinamide adenine dinucleotide => 3 H+ + L-Histidine + 2 Nicotinamide adenine dinucleotide - reduced  (cytosol)
   Genes: WP_043082997.1

11. Histidase r (HISDr), EC 4.3.1.3
   L-Histidine => Ammonium + Urocanate  (cytosol)
   Genes: WP_043085073.1

12. Urocanase (URCN), EC 4.2.1.49
   H2O + Urocanate => 4-Imidazolone-5-propanoate  (cytosol)
   Genes: WP_043085074.1

13. Imidazolonepropionase (IZPN), EC 3.5.2.7
   H2O + 4-Imidazolone-5-propanoate => H+ + N-Formimidoyl-L-glutamate  (cytosol)
   Genes: WP_043080775.1 or WP_043085082.1

14. Formimidoylglutamase (FGLU), EC 3.5.3.8
   H+ + H2O + N-Formimidoyl-L-glutamate => L-Glutamate + Formamide  (cytosol)
   Genes: WP_043085081.1

Genes: hisG, WP_043085081.1, WP_043085073.1, WP_043082997.1, WP_043082420.1, WP_043082995.1, WP_043082996.1, WP_043082992.1, WP_043082994.1, WP_043080775.1, WP_043085082.1, WP_043082991.1, WP_043082993.1, prs, WP_071883378.1, WP_043085074.1